One subsystem of EMBL GEMs Lactobacillus aviarius subsp aviarius DSM 20655, a genome-scale metabolic model of Lactobacillus aviarius subsp aviarius DSM 20655: 3 reactions.
The model file names no subsystems; reactions are grouped by the subsystem or pathway that their identifiers have in BiGG, VMH, KEGG or MetaCyc, so a group may be only a fragment of its pathway.

1. Murein lytic transglycosylase (murein4p3p) (periplasm)
   Two linked disacharide tetrapeptide and tripeptide murein units (uncrosslinked, middle of chain) → N-Acetyl-D-glucosamine(anhydrous)N-Acetylmuramyl-tripeptide + N-Acetyl-D-glucosamine(anhydrous)N-Acetylmuramyl-tetrapeptide  (periplasm)

2. N-Acetyl-D-glucosamine(anhydrous)N-Acetylmuramyl-tripeptide amidase (periplasm)
   N-Acetyl-D-glucosamine(anhydrous)N-Acetylmuramyl-tripeptide + H2O → L-alanine-D-glutamate-meso-2,6-diaminoheptanedioate + N-Acetyl-D-glucosamine(anhydrous)N-Acetylmuramic acid  (periplasm)

3. N-Acetyl-D-glucosamine(anhydrous)N-Acetylmuramyl-tetrapeptide amidase (periplasm)
   N-Acetyl-D-glucosamine(anhydrous)N-Acetylmuramyl-tetrapeptide + H2O → L-alanine-D-glutamate-meso-2,6-diaminoheptanedioate-D-alanine + N-Acetyl-D-glucosamine(anhydrous)N-Acetylmuramic acid  (periplasm)

Subsystem: Murein Recycling